N-acetylneuraminate degradation in Chelonia mydas

Class: Amino-sugar metabolism. Proteins placed by automatic annotation (unreviewed entries).

Sub-pathway: D-fructose 6-phosphate from N-acetylneuraminate
Step 4 of 5: N-acetylglucosamine-6-phosphate deacetylase (EC 3.5.1.25). Genes: UY3_02055 (M7C814)
  N-acetyl-D-glucosamine 6-phosphate + H2O = D-glucosamine 6-phosphate + acetate [RHEA:22936]
